# Glycolysis / Gluconeogenesis - Gelria sp. Kuro-4
KEGG pathway gek00010
Organism: Gelria sp. Kuro-4 (Prokaryotes > Bacteria > Clostridia > Gelria)
Derived from the reference map by orthology, which does not show that the pathway is active here.
Only part of this genome's gene assignments is listed here.
Class: Metabolism > Carbohydrate metabolism

Glycolysis is the process of converting glucose into pyruvate and generating small amounts of ATP (energy) and NADH (reducing power). It is a central pathway that produces important precursor metabolites: six-carbon compounds of glucose-6P and fructose-6P and three-carbon compounds of glycerone-P, glyceraldehyde-3P, glycerate-3P, phosphoenolpyruvate, and pyruvate. Acetyl-CoA, another important precursor metabolite, is produced by oxidative decarboxylation of pyruvate. When the enzyme genes of this pathway are examined in completely sequenced genomes, the reaction steps of three-carbon compounds from glycerone-P to pyruvate form a conserved core module, which is found in almost all organisms and which sometimes contains operon structures in bacterial genomes. Gluconeogenesis is a synthesis pathway of glucose from noncarbohydrate precursors. It is essentially a reversal of glycolysis with minor variations of alternative paths.

## Glycolysis (Embden-Meyerhof pathway), glucose => pyruvate (module M00001, complete in this genome)
1. alpha-D-Glucose => alpha-D-Glucose 6-phosphate. ATP + alpha-D-Glucose <=> ADP + alpha-D-Glucose 6-phosphate (R01786, EC 2.7.1.2). Catalysed by glucokinase: kuro4_26980.
2. alpha-D-Glucose 6-phosphate <=> D-Fructose 6-phosphate (R13199, EC 5.3.1.9). Catalysed by glucose-6-phosphate isomerase, archaeal: kuro4_26950.
3. D-Fructose 6-phosphate => D-Fructose 1,6-bisphosphate. ATP + D-Fructose 6-phosphate <=> ADP + D-Fructose 1,6-bisphosphate (R00756, EC 2.7.1.11). Catalysed by 6-phosphofructokinase 1: pfkA_1 (kuro4_09120), pfkA_2 (kuro4_26940); ATP-dependent phosphofructokinase / diphosphate-dependent phosphofructokinase: pfkA_3 (kuro4_28150).
4. D-Fructose 1,6-bisphosphate <=> Glycerone phosphate + D-Glyceraldehyde 3-phosphate (R01068, EC 4.1.2.13). Catalysed by fructose 1,6-bisphosphate aldolase/phosphatase: fbp (kuro4_09100); fructose-bisphosphate aldolase, class II: kuro4_08340, kuro4_16650.
5. Glycerone phosphate <=> D-Glyceraldehyde 3-phosphate. D-Glyceraldehyde 3-phosphate <=> Glycerone phosphate (R01015, EC 5.3.1.1). Catalysed by triosephosphate isomerase (TIM): tpiA (kuro4_25250).
6. D-Glyceraldehyde 3-phosphate <=> 3-Phospho-D-glyceroyl phosphate. D-Glyceraldehyde 3-phosphate + Orthophosphate + NAD+ <=> 3-Phospho-D-glyceroyl phosphate + NADH + H+ (R01061, EC 1.2.1.12). Catalysed by glyceraldehyde 3-phosphate dehydrogenase (phosphorylating): kuro4_25270.
7. 3-Phospho-D-glyceroyl phosphate <=> 3-Phospho-D-glycerate. ATP + 3-Phospho-D-glycerate <=> ADP + 3-Phospho-D-glyceroyl phosphate (R01512, EC 2.7.2.3). Catalysed by phosphoglycerate kinase: pgk (kuro4_25260).
8. 3-Phospho-D-glycerate <=> 2-Phospho-D-glycerate. 2-Phospho-D-glycerate <=> 3-Phospho-D-glycerate (R01518, EC 5.4.2.12). Catalysed by 2,3-bisphosphoglycerate-independent phosphoglycerate mutase: gpmI (kuro4_25240).
9. 2-Phospho-D-glycerate <=> Phosphoenolpyruvate. 2-Phospho-D-glycerate <=> Phosphoenolpyruvate + H2O (R00658, EC 4.2.1.11). Catalysed by enolase 1/2/3: eno (kuro4_25230), kuro4_28240, kuro4_28300.
10. Phosphoenolpyruvate => Pyruvate. ATP + Pyruvate <=> ADP + Phosphoenolpyruvate (R00200, EC 2.7.1.40). Catalysed by pyruvate kinase: kuro4_21480.

## Gluconeogenesis, oxaloacetate => fructose-6P (module M00003, complete in this genome)
1. Oxaloacetate => Phosphoenolpyruvate. ATP + Oxaloacetate <=> ADP + Phosphoenolpyruvate + CO2 (R00341, EC 4.1.1.49). Catalysed by phosphoenolpyruvate carboxykinase (ATP): pckA2 (kuro4_21710).
2. Phosphoenolpyruvate <=> 2-Phospho-D-glycerate. Reaction R00658 (eno, kuro4_28240, kuro4_28300), as in step 9 of module M00001.
3. 2-Phospho-D-glycerate <=> 3-Phospho-D-glycerate. Reaction R01518 (gpmI), as in step 8 of module M00001.
4. 3-Phospho-D-glycerate <=> 3-Phospho-D-glyceroyl phosphate. Reaction R01512 (pgk), as in step 7 of module M00001.
5. 3-Phospho-D-glyceroyl phosphate <=> D-Glyceraldehyde 3-phosphate. Reaction R01061 (kuro4_25270), as in step 6 of module M00001.
6. D-Glyceraldehyde 3-phosphate <=> Glycerone phosphate. Reaction R01015 (tpiA), as in step 5 of module M00001.
7. Glycerone phosphate + D-Glyceraldehyde 3-phosphate <=> D-Fructose 1,6-bisphosphate. Reaction R01068 (fbp, kuro4_08340, kuro4_16650), as in step 4 of module M00001.
8. D-Fructose 1,6-bisphosphate => D-Fructose 6-phosphate. D-Fructose 1,6-bisphosphate + H2O <=> D-Fructose 6-phosphate + Orthophosphate (R00762, EC 3.1.3.11). Catalysed by fructose 1,6-bisphosphate aldolase/phosphatase: fbp; fructose-1,6-bisphosphatase II: kuro4_08360.

## Pyruvate oxidation, pyruvate => acetyl-CoA (module M00307, complete in this genome)
1. Pyruvate + Thiamin diphosphate => 2-(alpha-Hydroxyethyl)thiamine diphosphate. Reaction R00014.
2. 2-(alpha-Hydroxyethyl)thiamine diphosphate + Enzyme N6-(lipoyl)lysine => [Dihydrolipoyllysine-residue acetyltransferase] S-acetyldihydrolipoyllysine + Thiamin diphosphate. Reaction R03270.
3. [Dihydrolipoyllysine-residue acetyltransferase] S-acetyldihydrolipoyllysine <=> Acetyl-CoA + Enzyme N6-(dihydrolipoyl)lysine. Acetyl-CoA + Enzyme N6-(dihydrolipoyl)lysine <=> CoA + [Dihydrolipoyllysine-residue acetyltransferase] S-acetyldihydrolipoyllysine (R02569, EC 2.3.1.12). Catalysed by pyruvate dehydrogenase E2 component (dihydrolipoyllysine-residue acetyltransferase): adhC (kuro4_02340), acoC (kuro4_02910).
- Alternative to steps 1-3: Pyruvate => Acetyl-CoA. Pyruvate + CoA + NAD+ <=> Acetyl-CoA + CO2 + NADH + H+ (R00209, EC 1.2.1.104). Catalysed by dihydrolipoyl dehydrogenase: acoL_1 (kuro4_02330), acoL_2 (kuro4_02920); pyruvate dehydrogenase E2 component (dihydrolipoyllysine-residue acetyltransferase): adhC, acoC. Alternatively: 2 Reduced ferredoxin + Acetyl-CoA + CO2 + 2 H+ <=> 2 Oxidized ferredoxin + Pyruvate + CoA (R01196, EC 1.2.7.1, 1.2.7.11). Catalysed by pyruvate ferredoxin oxidoreductase alpha subunit: kuro4_04750, kuro4_23730, kuro4_23830; pyruvate ferredoxin oxidoreductase beta subunit: kuro4_04740, kuro4_23740; pyruvate ferredoxin oxidoreductase delta subunit: porD (kuro4_04760), kuro4_23720; pyruvate ferredoxin oxidoreductase gamma subunit: kuro4_04770, kuro4_23710, kuro4_23840; 2-oxoglutarate/2-oxoacid ferredoxin oxidoreductase subunit alpha: kuro4_02550, korA_1 (kuro4_12820), kuro4_17930, kuro4_18710, kuro4_20200, kuro4_23560, korA_2 (kuro4_26720); 2-oxoglutarate/2-oxoacid ferredoxin oxidoreductase subunit beta: kuro4_02560, korB_1 (kuro4_12830), korB_2 (kuro4_17940), kuro4_18700, kuro4_20190, kuro4_23550, korB_3 (kuro4_26710).
4. Enzyme N6-(dihydrolipoyl)lysine <=> Enzyme N6-(lipoyl)lysine. Enzyme N6-(dihydrolipoyl)lysine + NAD+ <=> Enzyme N6-(lipoyl)lysine + NADH + H+ (R07618, EC 1.8.1.4). Catalysed by dihydrolipoyl dehydrogenase: acoL_1, acoL_2.

## Further reactions
- beta-D-Glucose => beta-D-Glucose 6-phosphate. ATP + beta-D-Glucose <=> ADP + beta-D-Glucose 6-phosphate (R01600, EC 2.7.1.2). Catalysed by glucokinase: kuro4_26980.
- alpha-D-Glucose 6-phosphate <=> beta-D-Glucose 6-phosphate (R02739, EC 5.3.1.9). Catalysed by glucose-6-phosphate isomerase, archaeal: kuro4_26950.
- alpha-D-Glucose 6-phosphate <=> beta-D-Fructose 6-phosphate (R02740, EC 5.3.1.9). Catalysed by glucose-6-phosphate isomerase, archaeal: kuro4_26950.
- D-Fructose 6-phosphate <=> D-Fructose 1,6-bisphosphate. Diphosphate + D-Fructose 6-phosphate <=> Orthophosphate + D-Fructose 1,6-bisphosphate (R00764, EC 2.7.1.90). Catalysed by ATP-dependent phosphofructokinase / diphosphate-dependent phosphofructokinase: pfkA_3.
- Pyruvate <=> Phosphoenolpyruvate. ATP + Pyruvate + Orthophosphate <=> AMP + Phosphoenolpyruvate + Diphosphate (R00206, EC 2.7.9.1). Catalysed by pyruvate, orthophosphate dikinase: kuro4_23950.
- Acetyl-CoA => Acetate. ATP + Acetate + CoA <=> ADP + Acetyl-CoA + Orthophosphate (R00229, EC 6.2.1.13). Catalysed by acetate---CoA ligase (ADP-forming) subunit beta: kuro4_23820; acetate---CoA ligase (ADP-forming): kuro4_20170.
- D-Glucose 1-phosphate <=> alpha-D-Glucose 6-phosphate (R00959, EC 5.4.2.2). Catalysed by phosphomannomutase / phosphoglucomutase: kuro4_07800.

## Modules complete in this genome
- Glycolysis, core module involving three-carbon compounds (M00002)
- Gluconeogenesis, oxaloacetate => fructose-6P (M00003)
- Glycolysis (Embden-Meyerhof pathway), glucose => pyruvate (M00001)
- Pyruvate oxidation, pyruvate => acetyl-CoA (M00307)
